# Glycolysis / Gluconeogenesis - Blautia producta DSM 935
KEGG pathway bcoc00010
Organism: Blautia producta DSM 935 (Prokaryotes > Bacteria > Clostridia > Blautia)
Genes are placed on KEGG's reference pathway by orthology. The organism may not use every step.
Class: Metabolism > Carbohydrate metabolism

Glycolysis is the process of converting glucose into pyruvate and generating small amounts of ATP (energy) and NADH (reducing power). It is a central pathway that produces important precursor metabolites: six-carbon compounds of glucose-6P and fructose-6P and three-carbon compounds of glycerone-P, glyceraldehyde-3P, glycerate-3P, phosphoenolpyruvate, and pyruvate. Acetyl-CoA, another important precursor metabolite, is produced by oxidative decarboxylation of pyruvate. When the enzyme genes of this pathway are examined in completely sequenced genomes, the reaction steps of three-carbon compounds from glycerone-P to pyruvate form a conserved core module, which is found in almost all organisms and which sometimes contains operon structures in bacterial genomes. Gluconeogenesis is a synthesis pathway of glucose from noncarbohydrate precursors. It is essentially a reversal of glycolysis with minor variations of alternative paths.

[Glycolysis (Embden-Meyerhof pathway), glucose => pyruvate (module M00001, complete in this genome)]
1. alpha-D-Glucose => alpha-D-Glucose 6-phosphate. ATP + alpha-D-Glucose <=> ADP + alpha-D-Glucose 6-phosphate (R01786, EC 2.7.1.2). Catalysed by glucokinase: mlc_3 (BLCOC_39430), glcK (BLCOC_44340), nanK_3 (BLCOC_46550).
2. alpha-D-Glucose 6-phosphate <=> D-Fructose 6-phosphate (R13199, EC 5.3.1.9). Catalysed by glucose-6-phosphate isomerase: pgi_1 (BLCOC_01400), pgi_2 (BLCOC_50070).
3. D-Fructose 6-phosphate => D-Fructose 1,6-bisphosphate. ATP + D-Fructose 6-phosphate <=> ADP + D-Fructose 1,6-bisphosphate (R00756, EC 2.7.1.11). Catalysed by 6-phosphofructokinase 1: pfkA (BLCOC_01460); ATP-dependent phosphofructokinase / diphosphate-dependent phosphofructokinase: pfp_1 (BLCOC_04040), pfkA2 (BLCOC_05780), pfp_2 (BLCOC_23540), pfp_3 (BLCOC_39150).
4. D-Fructose 1,6-bisphosphate <=> Glycerone phosphate + D-Glyceraldehyde 3-phosphate (R01068, EC 4.1.2.13). Catalysed by fructose-bisphosphate aldolase, class I: fda (BLCOC_25260); fructose-bisphosphate aldolase, class II: fba_1 (BLCOC_04050), fba_2 (BLCOC_12590), fba_4 (BLCOC_23600), fba_5 (BLCOC_46090).
5. Glycerone phosphate <=> D-Glyceraldehyde 3-phosphate. D-Glyceraldehyde 3-phosphate <=> Glycerone phosphate (R01015, EC 5.3.1.1). Catalysed by triosephosphate isomerase (TIM): tpiA_1 (BLCOC_36640), tpiA_2 (BLCOC_52630).
6. D-Glyceraldehyde 3-phosphate <=> 3-Phospho-D-glyceroyl phosphate. D-Glyceraldehyde 3-phosphate + Orthophosphate + NAD+ <=> 3-Phospho-D-glyceroyl phosphate + NADH + H+ (R01061, EC 1.2.1.12). Catalysed by glyceraldehyde 3-phosphate dehydrogenase (phosphorylating): gap (BLCOC_36660).
7. 3-Phospho-D-glyceroyl phosphate <=> 3-Phospho-D-glycerate. ATP + 3-Phospho-D-glycerate <=> ADP + 3-Phospho-D-glyceroyl phosphate (R01512, EC 2.7.2.3). Catalysed by phosphoglycerate kinase: pgk (BLCOC_36650).
8. 3-Phospho-D-glycerate <=> 2-Phospho-D-glycerate. 2-Phospho-D-glycerate <=> 3-Phospho-D-glycerate (R01518, EC 5.4.2.12). Catalysed by 2,3-bisphosphoglycerate-independent phosphoglycerate mutase: gpmI (BLCOC_36580); 2,3-bisphosphoglycerate-independent phosphoglycerate mutase: apgM (BLCOC_47620).
9. 2-Phospho-D-glycerate <=> Phosphoenolpyruvate. 2-Phospho-D-glycerate <=> Phosphoenolpyruvate + H2O (R00658, EC 4.2.1.11). Catalysed by enolase 1/2/3: eno (BLCOC_36500).
10. Phosphoenolpyruvate => Pyruvate. ATP + Pyruvate <=> ADP + Phosphoenolpyruvate (R00200, EC 2.7.1.40). Catalysed by pyruvate kinase: pyk (BLCOC_18550).

[Gluconeogenesis, oxaloacetate => fructose-6P (module M00003, complete in this genome)]
1. Oxaloacetate => Phosphoenolpyruvate. ATP + Oxaloacetate <=> ADP + Phosphoenolpyruvate + CO2 (R00341, EC 4.1.1.49). Catalysed by phosphoenolpyruvate carboxykinase (ATP): pckA (BLCOC_26450).
2. Phosphoenolpyruvate <=> 2-Phospho-D-glycerate. Reaction R00658 (eno), as in step 9 of module M00001.
3. 2-Phospho-D-glycerate <=> 3-Phospho-D-glycerate. Reaction R01518 (gpmI, apgM), as in step 8 of module M00001.
4. 3-Phospho-D-glycerate <=> 3-Phospho-D-glyceroyl phosphate. Reaction R01512 (pgk), as in step 7 of module M00001.
5. 3-Phospho-D-glyceroyl phosphate <=> D-Glyceraldehyde 3-phosphate. Reaction R01061 (gap), as in step 6 of module M00001.
6. D-Glyceraldehyde 3-phosphate <=> Glycerone phosphate. Reaction R01015 (tpiA_1, tpiA_2), as in step 5 of module M00001.
7. Glycerone phosphate + D-Glyceraldehyde 3-phosphate <=> D-Fructose 1,6-bisphosphate. Reaction R01068 (fda, fba_1, fba_2, fba_4, fba_5), as in step 4 of module M00001.
8. D-Fructose 1,6-bisphosphate => D-Fructose 6-phosphate. D-Fructose 1,6-bisphosphate + H2O <=> D-Fructose 6-phosphate + Orthophosphate (R00762, EC 3.1.3.11). Catalysed by fructose-1,6-bisphosphatase III: fbp (BLCOC_24470).

[Further reactions]
Pyruvate <=> Acetyl-CoA. 2 Reduced ferredoxin + Acetyl-CoA + CO2 + 2 H+ <=> 2 Oxidized ferredoxin + Pyruvate + CoA (R01196, EC 1.2.7.1, 1.2.7.11). Catalysed by pyruvate ferredoxin oxidoreductase alpha subunit: BLCOC_10800; pyruvate ferredoxin oxidoreductase gamma subunit: ndhI_1 (BLCOC_10790); 2-oxoglutarate/2-oxoacid ferredoxin oxidoreductase subunit alpha: korA_1 (BLCOC_17230), korA_2 (BLCOC_43100), padG (BLCOC_54320); 2-oxoglutarate/2-oxoacid ferredoxin oxidoreductase subunit beta: korB_1 (BLCOC_17240), korB_2 (BLCOC_43090), BLCOC_54310; pyruvate-ferredoxin/flavodoxin oxidoreductase: BLCOC_39330, BLCOC_54120.
alpha-D-Glucose <=> beta-D-Glucose (R01602, EC 5.1.3.3). Catalysed by aldose 1-epimerase: mro_1 (BLCOC_04220), mro_2 (BLCOC_26470).
beta-D-Glucose => beta-D-Glucose 6-phosphate. ATP + beta-D-Glucose <=> ADP + beta-D-Glucose 6-phosphate (R01600, EC 2.7.1.2). Catalysed by glucokinase: mlc_3, glcK, nanK_3.
alpha-D-Glucose 6-phosphate <=> beta-D-Glucose 6-phosphate (R02739, EC 5.3.1.9). Catalysed by glucose-6-phosphate isomerase: pgi_1, pgi_2.
alpha-D-Glucose 6-phosphate <=> beta-D-Fructose 6-phosphate (R02740, EC 5.3.1.9). Catalysed by glucose-6-phosphate isomerase: pgi_1, pgi_2.
D-Fructose 6-phosphate <=> D-Fructose 1,6-bisphosphate. Diphosphate + D-Fructose 6-phosphate <=> Orthophosphate + D-Fructose 1,6-bisphosphate (R00764, EC 2.7.1.90). Catalysed by ATP-dependent phosphofructokinase / diphosphate-dependent phosphofructokinase: pfp_1, pfkA2, pfp_2, pfp_3.
Pyruvate <=> Phosphoenolpyruvate. ATP + Pyruvate + Orthophosphate <=> AMP + Phosphoenolpyruvate + Diphosphate (R00206, EC 2.7.9.1). Catalysed by pyruvate, orthophosphate dikinase: ppdK (BLCOC_39050).
Acetyl-CoA => Acetate. ATP + Acetate + CoA <=> ADP + Acetyl-CoA + Orthophosphate (R00229, EC 6.2.1.13). Catalysed by acetate---CoA ligase (ADP-forming): fcs1_1 (BLCOC_17260), fcs1_2 (BLCOC_43070), fcs1_3 (BLCOC_54290).
Acetaldehyde <=> Acetate. Acetaldehyde + NAD+ + H2O <=> Acetate + NADH + H+ (R00710, EC 1.2.1.3). Catalysed by aldehyde dehydrogenase (NAD+): aldH1 (BLCOC_23940).
(S)-Lactate <=> Pyruvate. (S)-Lactate + NAD+ <=> Pyruvate + NADH + H+ (R00703, EC 1.1.1.27). Catalysed by L-lactate dehydrogenase: ldh1 (BLCOC_07510), ldh (BLCOC_10020).
Ethanol <=> Acetaldehyde. Ethanol + NADP+ <=> Acetaldehyde + NADPH + H+ (R00746, EC 1.1.1.2). Catalysed by alcohol dehydrogenase (NADP+): BLCOC_07690.
Ethanol <=> Acetaldehyde. Ethanol + NAD+ <=> Acetaldehyde + NADH + H+ (R00754, EC 1.1.1.1). Catalysed by acetaldehyde dehydrogenase / alcohol dehydrogenase: adhE_4 (BLCOC_47800).
D-Glucose 1-phosphate <=> alpha-D-Glucose 6-phosphate (R00959, EC 5.4.2.2). Catalysed by phosphoglucomutase: pgcA_1 (BLCOC_15660), pgcA_2 (BLCOC_19820).
Salicin 6-phosphate => beta-D-Glucose 6-phosphate. Salicin 6-phosphate + H2O <=> Salicyl alcohol + beta-D-Glucose 6-phosphate (R05134, EC 3.2.1.86). Catalysed by 6-phospho-beta-glucosidase: licH (BLCOC_52150).
Arbutin 6-phosphate => beta-D-Glucose 6-phosphate. Arbutin 6-phosphate + H2O <=> Hydroquinone + beta-D-Glucose 6-phosphate (R05133, EC 3.2.1.86). Catalysed by 6-phospho-beta-glucosidase: licH.

[Compounds on the reference map, across all species]
Pyruvate; Acetyl-CoA; D-Glucose; Acetate; Oxaloacetate; Thiamin diphosphate; Phosphoenolpyruvate; Acetaldehyde; D-Fructose 6-phosphate; D-Glucose 1-phosphate; Glycerone phosphate; D-Glyceraldehyde 3-phosphate; (S)-Lactate; 3-Phospho-D-glycerate; beta-D-Glucose; 3-Phospho-D-glyceroyl phosphate; alpha-D-Glucose; D-Fructose 1,6-bisphosphate; Ethanol; 2-Phospho-D-glycerate; alpha-D-Glucose 6-phosphate; 2,3-Bisphospho-D-glycerate; beta-D-Glucose 6-phosphate; Salicin; 2-(alpha-Hydroxyethyl)thiamine diphosphate; Arbutin; Arbutin 6-phosphate; Salicin 6-phosphate; Enzyme N6-(lipoyl)lysine; Enzyme N6-(dihydrolipoyl)lysine; [Dihydrolipoyllysine-residue acetyltransferase] S-acetyldihydrolipoyllysine

[Modules complete in this genome]
Glycolysis, core module involving three-carbon compounds (M00002)
Gluconeogenesis, oxaloacetate => fructose-6P (M00003)
Glycolysis (Embden-Meyerhof pathway), glucose => pyruvate (M00001)
Pyruvate oxidation, pyruvate => acetyl-CoA (M00307)

[Related pathways]
Citrate cycle (TCA cycle); Pentose phosphate pathway; Starch and sucrose metabolism; Pyruvate metabolism; Propanoate metabolism; Carbon fixation by Calvin cycle
